Pentose phosphate pathway in Methanofollis liminatans DSM 4140

Class: Carbohydrate degradation. Proteins placed by automatic annotation (unreviewed entries).

Sub-pathway: D-ribose 5-phosphate from D-ribulose 5-phosphate (non-oxidative stage)
Step 1 of 1: ribose-5-phosphate isomerase (EC 5.3.1.6). Genes: rpiA (Metli_1906, J1L527)
  aldehydo-D-ribose 5-phosphate = D-ribulose 5-phosphate [RHEA:14657]
